Phosphate and sulfur in Brevibacillus thermoruber 423
Subsystem of EMBL GEMs Brevibacillus thermoruber 423, a genome-scale metabolic model of Brevibacillus thermoruber 423. It holds 7 reactions and 1 gene.
The model file names no subsystems; reactions are grouped by the subsystem or pathway that their identifiers have in BiGG, VMH, KEGG or MetaCyc, so a group may be only a fragment of its pathway.

- O2 + Ethanesulfonate + Flavin mononucleotide reduced → Acetaldehyde + FMN + H+ + H2O + Sulfite in the cytosol. FMN dependent monooxygenase  ethanesulfonate, encoded by WP_029098845.1.
- Methanesulfonate + O2 + Flavin mononucleotide reduced → Formaldehyde + FMN + H+ + H2O + Sulfite in the cytosol. FmnRD dependent monooxygenase  methanesulfonate, encoded by WP_029098845.1.
- O2 + Butanesulfonate + Flavin mononucleotide reduced → Butanal + FMN + H+ + H2O + Sulfite in the cytosol. FMN dependent monooxygenase  butanesulfonate, encoded by WP_029098845.1.
- O2 + Flavin mononucleotide reduced + Hexanesulfonate → FMN + H+ + H2O + Sulfite + Hexanal in the cytosol. FMN dependent monooxygenase  hexanesulfonate, encoded by WP_029098845.1.
- O2 + Taurine + Flavin mononucleotide reduced → FMN + H+ + H2O + Sulfite + Aminoacetaldehyde in the cytosol. FMN dependent monooxygenase  taurine, encoded by WP_029098845.1.
- O2 + Flavin mononucleotide reduced + Sulfoacetate → FMN + Glyoxylate + H+ + H2O + Sulfite in the cytosol. FMN dependent monooxygenase  sulfoacetate, encoded by WP_029098845.1.
- O2 + Flavin mononucleotide reduced + Isethionate → FMN + Glycolaldehyde + H+ + H2O + Sulfite in the cytosol. FMN dependent monooxygenase  isethionate, encoded by WP_029098845.1.